Fatty acid activation in Roseomonas rosea DSM 14916
Subsystem of EMBL GEMs Roseomonas rosea DSM 14916, a genome-scale metabolic model of Roseomonas rosea DSM 14916. It holds 5 reactions and 4 genes.
The model file names no subsystems; reactions are grouped by the subsystem or pathway that their identifiers have in BiGG, VMH, KEGG or MetaCyc, so a group may be only a fragment of its pathway.

1. Fatty acid  CoA ligase  hexadecanoate (FACOAL160), EC 6.2.1.3
   ATP + CoA + Hexadecanoate (n-C16:0) → AMP + Palmitoyl-CoA (n-C16:0CoA) + Diphosphate  (cytosol)
   Genes: WP_073130297.1 or WP_073131417.1 or WP_073135583.1 or WP_086061795.1

2. Fatty acid  CoA ligase  hexadecenoate (FACOAL161)
   ATP + CoA + Hexadecenoate (n-C16:1) → AMP + Hexadecenoyl-CoA (n-C16:1CoA) + Diphosphate  (cytosol)
   Genes: WP_073130297.1 or WP_073131417.1 or WP_086061795.1

3. Fatty acid  CoA ligase  octadecanoate (FACOAL180), EC 6.2.1.3
   ATP + CoA + Octadecanoate (n-C18:0) → AMP + Diphosphate + Stearoyl-CoA (n-C18:0CoA)  (cytosol)
   Genes: WP_086061795.1

4. Fatty acid  CoA ligase  octadecenoate (FACOAL181)
   ATP + CoA + Octadecenoate (n-C18:1) → AMP + Octadecenoyl-CoA (n-C18:1CoA) + Diphosphate  (cytosol)
   Genes: WP_073130297.1 or WP_073131417.1 or WP_086061795.1

5. Fatty-acid--CoA ligase (octanoate) (FACOAL80), EC 6.2.1.3
   ATP + CoA + Octanoate (n-C8:0) → AMP + Octanoyl-CoA (n-C8:0CoA) + Diphosphate  (cytosol)
   Genes: WP_086061795.1